Organism: Selaginella moellendorffii
Source: MapMan bin assignment (PLAZA 5.0)

Genes assigned to this bin (4):
SMO147G0232, SMO116G0129, SMO164G0115, SMO147G0188

MapMan bin: Secondary metabolism > phenolics > p-coumaroyl-CoA biosynthesis > p-coumarate:CoA ligase (4CL)
Identifier: 9.2.1.3
Parent bin: Secondary metabolism > phenolics > p-coumaroyl-CoA biosynthesis
